Gut microbiome atlas model msp_0441: Transport
Organism: unclassified Roseburia (metagenomic species pangenome msp_0441)
166 reactions.
The model file names no subsystems; reactions are grouped by the subsystem or pathway that their identifiers have in BiGG, VMH, KEGG or MetaCyc, so a group may be only a fragment of its pathway.

- Cl- [boundary] <-> Cl- [cytosol]. t_Cl, no gene assigned.
- Sulfate [boundary] <-> Sulfate [cytosol]. t_Sulfate, no gene assigned.
- Cu2+ [boundary] <-> Cu2+ [cytosol]. t_Cu2+, no gene assigned.
- Mg [boundary] <-> Mg [cytosol]. t_Mg, no gene assigned.
- Ca2+ [boundary] <-> Ca2+ [cytosol]. t_Ca2+, no gene assigned.
- NH3 [boundary] <-> NH3 [cytosol]. t_NH3, no gene assigned.
- H2O [boundary] <-> H2O [cytosol]. t_H2O, no gene assigned.
- Biomass [boundary] <-> Biomass [cytosol]. t_Biomass, no gene assigned.
- Butyrate [boundary] <-> Butyrate [cytosol]. t_Butyrate, no gene assigned.
- D-Lactate [boundary] <-> D-Lactate [cytosol]. t_D-Lactate, no gene assigned.
- Ethanol [boundary] <-> Ethanol [cytosol]. t_Ethanol, no gene assigned.
- Formate [boundary] <-> Formate [cytosol]. t_Formate, no gene assigned.
- H2 [boundary] <-> H2 [cytosol]. t_H2, no gene assigned.
- L-Lactate [boundary] <-> L-Lactate [cytosol]. t_L-Lactate, no gene assigned.
- Phosphate [boundary] <-> Phosphate [cytosol]. t_Phosphate, no gene assigned.
- Propionate [boundary] <-> Propionate [cytosol]. t_Propionate, no gene assigned.
- O2 [boundary] <-> O2 [cytosol]. t_O2, no gene assigned.
- D-Glucose [boundary] <-> D-Glucose [cytosol]. t_D-Glucose, no gene assigned.
- CO2 [boundary] <-> CO2 [cytosol]. t_CO2, no gene assigned.
- Acetate [boundary] <-> Acetate [cytosol]. t_Acetate, no gene assigned.
- Succinate [boundary] <-> Succinate [cytosol]. t_Succinate, no gene assigned.
- (S,S)-2,3-Butanediol [boundary] <-> (S,S)-2,3-Butanediol [cytosol]. t_(S,S)-2,3-Butanediol, no gene assigned.
- BDOH [boundary] <-> BDOH [cytosol]. t_BDOH, no gene assigned.
- H2S [boundary] <-> H2S [cytosol]. t_H2S, no gene assigned.
- Fe2+ [boundary] <-> Fe2+ [cytosol]. t_Fe2, no gene assigned.
- fe3 [boundary] <-> fe3 [cytosol]. t_fe3, no gene assigned.
- Acetaldehyde [boundary] <-> Acetaldehyde [cytosol]. t_Acetaldehyde, no gene assigned.
- Adenosine [boundary] <-> Adenosine [cytosol]. t_Adenosine, no gene assigned.
- AMP [boundary] <-> AMP [cytosol]. t_AMP, no gene assigned.
- Amylotriose [boundary] <-> Amylotriose [cytosol]. t_Amylotriose, no gene assigned.
- BIOT [boundary] <-> BIOT [cytosol]. t_BIOT, no gene assigned.
- Choline [boundary] <-> Choline [cytosol]. t_Choline, no gene assigned.
- Cytidine [boundary] <-> Cytidine [cytosol]. t_Cytidine, no gene assigned.
- Cytosine [boundary] <-> Cytosine [cytosol]. t_Cytosine, no gene assigned.
- D-Alanine [boundary] <-> D-Alanine [cytosol]. t_DAlanine, no gene assigned.
- Deoxyadenosine [boundary] <-> Deoxyadenosine [cytosol]. t_Deoxyadenosine, no gene assigned.
- Deoxycytidine [boundary] <-> Deoxycytidine [cytosol]. t_Deoxycytidine, no gene assigned.
- Deoxyguanosine [boundary] <-> Deoxyguanosine [cytosol]. t_Deoxyguanosine, no gene assigned.
- Deoxyinosine [boundary] <-> Deoxyinosine [cytosol]. t_Deoxyinosine, no gene assigned.
- Deoxyuridine [boundary] <-> Deoxyuridine [cytosol]. t_Deoxyuridine, no gene assigned.
- D-Ribose [boundary] <-> D-Ribose [cytosol]. t_DRibose, no gene assigned.
- D-Serine [boundary] <-> D-Serine [cytosol]. t_DSerine, no gene assigned.
- Glycerol [boundary] <-> Glycerol [cytosol]. t_Glycerol, no gene assigned.
- GSH [boundary] <-> GSH [cytosol]. t_GSH, no gene assigned.
- Guanine [boundary] <-> Guanine [cytosol]. t_Guanine, no gene assigned.
- H2S2O3 [boundary] <-> H2S2O3 [cytosol]. t_H2S2O3, no gene assigned.
- Heme [boundary] <-> Heme [cytosol]. t_Heme, no gene assigned.
- Homocysteine [boundary] <-> Homocysteine [cytosol]. t_Homocysteine, no gene assigned.
- HYXN [boundary] <-> HYXN [cytosol]. t_HYXN, no gene assigned.
- Inosine [boundary] <-> Inosine [cytosol]. t_Inosine, no gene assigned.
- LACT [boundary] <-> LACT [cytosol]. t_LACT, no gene assigned.
- L-Alanine [boundary] <-> L-Alanine [cytosol]. t_LAlanine, no gene assigned.
- L-Arabinose [boundary] <-> L-Arabinose [cytosol]. t_LArabinose, no gene assigned.
- L-Arginine [boundary] <-> L-Arginine [cytosol]. t_LArginine, no gene assigned.
- L-Asparagine [boundary] <-> L-Asparagine [cytosol]. t_LAsparagine, no gene assigned.
- L-Aspartate [boundary] <-> L-Aspartate [cytosol]. t_LAspartate, no gene assigned.
- L-Cysteine [boundary] <-> L-Cysteine [cytosol]. t_LCysteine, no gene assigned.
- L-Glutamate [boundary] <-> L-Glutamate [cytosol]. t_LGlutamate, no gene assigned.
- L-Glutamine [boundary] <-> L-Glutamine [cytosol]. t_LGlutamine, no gene assigned.
- L-Histidine [boundary] <-> L-Histidine [cytosol]. t_LHistidine, no gene assigned.
- L-Inositol [boundary] <-> L-Inositol [cytosol]. t_LInositol, no gene assigned.
- L-Isoleucine [boundary] <-> L-Isoleucine [cytosol]. t_LIsoleucine, no gene assigned.
- L-Leucine [boundary] <-> L-Leucine [cytosol]. t_LLeucine, no gene assigned.
- L-Lysine [boundary] <-> L-Lysine [cytosol]. t_LLysine, no gene assigned.
- L-Methionine [boundary] <-> L-Methionine [cytosol]. t_LMethionine, no gene assigned.
- L-Phenylalanine [boundary] <-> L-Phenylalanine [cytosol]. t_LPhenylalanine, no gene assigned.
- L-Threonine [boundary] <-> L-Threonine [cytosol]. t_LThreonine, no gene assigned.
- L-Tryptophan [boundary] <-> L-Tryptophan [cytosol]. t_LTryptophan, no gene assigned.
- L-Tyrosine [boundary] <-> L-Tyrosine [cytosol]. t_LTyrosine, no gene assigned.
- L-Valine [boundary] <-> L-Valine [cytosol]. t_LValine, no gene assigned.
- Maltose [boundary] <-> Maltose [cytosol]. t_Maltose, no gene assigned.
- Niacin [boundary] <-> Niacin [cytosol]. t_Niacin, no gene assigned.
- Ornithine [boundary] <-> Ornithine [cytosol]. t_Ornithine, no gene assigned.
- PPi [boundary] <-> PPi [cytosol]. t_PPi, no gene assigned.
- Pyridoxol [boundary] <-> Pyridoxol [cytosol]. t_Pyridoxol, no gene assigned.
- XAN [boundary] <-> XAN [cytosol]. t_XAN, no gene assigned.
- 5'-Deoxyadenosine [boundary] <-> 5'-Deoxyadenosine [cytosol]. t_5Deoxyadenosine, no gene assigned.
- Acetoacetate [boundary] <-> Acetoacetate [cytosol]. t_Acetoacetate, no gene assigned.
- BET [boundary] <-> BET [cytosol]. t_BET, no gene assigned.
- Calomide [boundary] <-> Calomide [cytosol]. t_Calomide, no gene assigned.
- Carnosine [boundary] <-> Carnosine [cytosol]. t_Carnosine, no gene assigned.
- Cbl [boundary] <-> Cbl [cytosol]. t_Cbl, no gene assigned.
- Citrate [boundary] <-> Citrate [cytosol]. t_Citrate, no gene assigned.
- Cys-Gly [boundary] <-> Cys-Gly [cytosol]. t_CysGly, no gene assigned.
- Dulcose [boundary] <-> Dulcose [cytosol]. t_Dulcose, no gene assigned.
- Glycine [boundary] <-> Glycine [cytosol]. t_Glycine, no gene assigned.
- Glycolaldehyde [boundary] <-> Glycolaldehyde [cytosol]. t_Glycolaldehyde, no gene assigned.
- L-Proline [boundary] <-> L-Proline [cytosol]. t_LProline, no gene assigned.
- Maltohexaose [boundary] <-> Maltohexaose [cytosol]. t_Maltohexaose, no gene assigned.
- Methanol [boundary] <-> Methanol [cytosol]. t_Methanol, no gene assigned.
- N-Acetyl-D-glucosamine [boundary] <-> N-Acetyl-D-glucosamine [cytosol]. t_NAcetylDglucosamine, no gene assigned.
- PM [boundary] <-> PM [cytosol]. t_PM, no gene assigned.
- Putrescine [boundary] <-> Putrescine [cytosol]. t_Putrescine, no gene assigned.
- Pyridoxal [boundary] <-> Pyridoxal [cytosol]. t_Pyridoxal, no gene assigned.
- Riboflavin [boundary] <-> Riboflavin [cytosol]. t_Riboflavin, no gene assigned.
- Salicin [boundary] <-> Salicin [cytosol]. t_Salicin, no gene assigned.
- Sorbitol [boundary] <-> Sorbitol [cytosol]. t_Sorbitol, no gene assigned.
- Spermidine [boundary] <-> Spermidine [cytosol]. t_Spermidine, no gene assigned.
- Sucrose [boundary] <-> Sucrose [cytosol]. t_Sucrose, no gene assigned.
- Taurine [boundary] <-> Taurine [cytosol]. t_Taurine, no gene assigned.
- Thiamin [boundary] <-> Thiamin [cytosol]. t_Thiamin, no gene assigned.
- Thyminose [boundary] <-> Thyminose [cytosol]. t_Thyminose, no gene assigned.
- TRHL [boundary] <-> TRHL [cytosol]. t_TRHL, no gene assigned.
- Uracil [boundary] <-> Uracil [cytosol]. t_Uracil, no gene assigned.
- Uridine [boundary] <-> Uridine [cytosol]. t_Uridine, no gene assigned.
- Ursin [boundary] <-> Ursin [cytosol]. t_Ursin, no gene assigned.
- Mn2+ [boundary] <-> Mn2+ [cytosol]. t_Mn2+, no gene assigned.
- Formaldehyde [boundary] <-> Formaldehyde [cytosol]. t_Formaldehyde, no gene assigned.
- Fumarate [boundary] <-> Fumarate [cytosol]. t_Fumarate, no gene assigned.
- Oxidized glutathione [boundary] <-> Oxidized glutathione [cytosol]. t_Oxidized glutathione, no gene assigned.
- Adenine [boundary] <-> Adenine [cytosol]. t_Adenine, no gene assigned.
- Nicotinamide [boundary] <-> Nicotinamide [cytosol]. t_Nicotinamide, no gene assigned.
- 4-Hydroxybenzoate [boundary] <-> 4-Hydroxybenzoate [cytosol]. t_4-Hydroxybenzoate, no gene assigned.
- Co2+ [boundary] <-> Co2+ [cytosol]. t_Co2+, no gene assigned.
- D-Glutamate [boundary] <-> D-Glutamate [cytosol]. t_D-Glutamate, no gene assigned.
- Nitrate [boundary] <-> Nitrate [cytosol]. t_Nitrate, no gene assigned.
- Chorismate [boundary] <-> Chorismate [cytosol]. t_Chorismate, no gene assigned.
- Folate [boundary] <-> Folate [cytosol]. t_Folate, no gene assigned.
- N-Acetyl-D-mannosamine [boundary] <-> N-Acetyl-D-mannosamine [cytosol]. t_N-Acetyl-D-mannosamine, no gene assigned.
- Siroheme [boundary] <-> Siroheme [cytosol]. t_Siroheme, no gene assigned.
- Selenate [boundary] <-> Selenate [cytosol]. t_Selenate, no gene assigned.
- Menaquinone 7 [boundary] <-> Menaquinone 7 [cytosol]. t_Menaquinone 7, no gene assigned.
- NADH [cytosol] + 5 H+ [cytosol] + Menaquinone 7 [cytosol] -> NAD [cytosol] + mql7 [cytosol] + 4 H+ [extracellularC]. NADH dehydrogenase (menaquinone-7 & 4 protons) (EC 1.6.5.3), no gene assigned.
- NADH [cytosol] + 3 H+ [cytosol] + Menaquinone 7 [cytosol] -> NAD [cytosol] + mql7 [cytosol] + 2 H+ [extracellularC]. NADH dehydrogenase (Menaquinone 7 & 2 protons), no gene assigned.
- 2-Demethylmenaquinone 8 [boundary] <-> 2-Demethylmenaquinone 8 [cytosol]. t_2-Demethylmenaquinone 8, no gene assigned.
- NADH [cytosol] + 2-Demethylmenaquinone 8 [cytosol] + H+ [extracellularC] -> NAD [cytosol] + 2-Demethylmenaquinol 8 [cytosol]. NADH dehydrogenase (demethylmenaquinone-8 & 3 protons) (periplasm) (EC 1.6.5.3), no gene assigned.
- NADH [cytosol] + 3.8 H+ [cytosol] + 2-Demethylmenaquinone 8 [cytosol] -> NAD [cytosol] + 2-Demethylmenaquinol 8 [cytosol] + 2.8 H+ [extracellularC]. NADH dehydrogenase (demethylmenaquinone-8 & 2.8 protons) (EC 1.6.5.3), no gene assigned.
- Menaquinone 8 [boundary] <-> Menaquinone 8 [cytosol]. t_Menaquinone 8, no gene assigned.
- NADH [cytosol] + 4 H+ [cytosol] + Menaquinone 8 [cytosol] -> NAD [cytosol] + Menaquinol 8 [cytosol] + 3 H+ [extracellularC]. NADH dehydrogenase (menaquinone-8 & 3 protons) (periplasm) (EC 1.6.5.3), no gene assigned.
- NADH [cytosol] + 3 H+ [cytosol] + Menaquinone 8 [cytosol] -> NAD [cytosol] + Menaquinol 8 [cytosol] + 2 H+ [extracellularC]. NADH dehydrogenase (menaquinone-8 & 2 protons) (EC 1.6.5.3), no gene assigned.
- Ubiquinone-8 [boundary] <-> Ubiquinone-8 [cytosol]. t_Ubiquinone-8, no gene assigned.
- 2-Oxobutyrate [boundary] <-> 2-Oxobutyrate [cytosol]. t_2-Oxobutyrate, no gene assigned.
- 3MOP [boundary] <-> 3MOP [cytosol]. t_3MOP, no gene assigned.
- ABEE [boundary] <-> ABEE [cytosol]. t_ABEE, no gene assigned.
- Neu5Ac [boundary] <-> Neu5Ac [cytosol]. t_Neu5Ac, no gene assigned.
- Glycerol-3-phosphate [boundary] <-> Glycerol-3-phosphate [cytosol]. t_Glycerol-3-phosphate, no gene assigned.
- H+ [boundary] <-> H+ [cytosol]. t_H+, no gene assigned.
- indol [boundary] <-> indol [cytosol]. t_indol, no gene assigned.
- Nicotinamide ribonucleotide [boundary] <-> Nicotinamide ribonucleotide [cytosol]. t_Nicotinamide ribonucleotide, no gene assigned.
- PAN [boundary] <-> PAN [cytosol]. t_PAN, no gene assigned.
- Pyridoxal phosphate [boundary] <-> Pyridoxal phosphate [cytosol]. t_Pyridoxal phosphate, no gene assigned.
- Zn2+ [boundary] <-> Zn2+ [cytosol]. t_Zn2+, no gene assigned.
- 1,2-Diacyl-sn-glycerol dioctadecanoyl [boundary] <-> 1,2-Diacyl-sn-glycerol dioctadecanoyl [cytosol]. t_1,2-Diacyl-sn-glycerol dioctadecanoyl, no gene assigned.
- meso-2,6-Diaminopimelate [boundary] <-> meso-2,6-Diaminopimelate [cytosol]. t_meso-2,6-Diaminopimelate, no gene assigned.
- L-Serine [boundary] <-> L-Serine [cytosol]. t_L-Serine, no gene assigned.
- D-Fructose [boundary] <-> D-Fructose [cytosol]. t_D-Fructose, no gene assigned.
- D-Mannose [boundary] <-> D-Mannose [cytosol]. t_D-Mannose, no gene assigned.
- Cholesterol [boundary] <-> Cholesterol [cytosol]. t_Cholesterol, no gene assigned.
- Oxalate [boundary] <-> Oxalate [cytosol]. t_Oxalate, no gene assigned.
- beta D-Galactose [boundary] <-> beta D-Galactose [cytosol]. t_beta D-Galactose, no gene assigned.
- L-Fucose [boundary] <-> L-Fucose [cytosol]. t_L-Fucose, no gene assigned.
- Arabinan [boundary] <-> Arabinan [cytosol]. t_Arabinan, no gene assigned.
- Starch [boundary] <-> Starch [cytosol]. t_Starch, no gene assigned.
- octanoate [boundary] <-> octanoate [cytosol]. t_octanoate, no gene assigned.
- Melibiose [boundary] <-> Melibiose [cytosol]. t_Melibiose, no gene assigned.
- Amylose [boundary] <-> Amylose [cytosol]. t_Amylose, no gene assigned.
- Melitose [boundary] <-> Melitose [cytosol]. t_Raffinose_Melitose, no gene assigned.
- Isovaleric acid [boundary] <-> Isovaleric acid [cytosol]. t_Isovaleric_acid, no gene assigned.
- H2O2 [boundary] <-> H2O2 [cytosol]. t_H2O2, no gene assigned.
- NO [boundary] <-> NO [cytosol]. t_Nitric_oxide, no gene assigned.
- NADH [cytosol] + 4 H+ [cytosol] + Ubiquinone-8 [cytosol] -> NAD [cytosol] + Ubiquinol-8 [cytosol] + 3 H+ [extracellularC]. NADH dehydrogenase (ubiquinone-8 & 3 protons) (periplasm) (EC 1.6.5.3), no gene assigned.
- QH2 [cytosol] -> Q [cytosol] + 2 H+ [extracellularC]. NADH:ubiquinone oxidoreductase (EC 1.6.5.3, 1.6.99.3), no gene assigned.
- NADH [cytosol] + 5 H+ [cytosol] + Ubiquinone-8 [cytosol] -> NAD [cytosol] + Ubiquinol-8 [cytosol] + 4 H+ [extracellularC]. NADH dehydrogenase (ubiquinone-8 & 4 protons) (EC 1.6.5.3), no gene assigned.
- NADH [cytosol] + 5 H+ [cytosol] + methylmenaquinone 7 [cytosol] -> NAD [cytosol] + methymenaquinol 7 [cytosol] + 4 H+ [extracellularC]. NADH dehydrogenase (methylmenaquinone-7 & 4 protons) (EC 1.6.5.3), no gene assigned.
- NADH [cytosol] + 4.5 H+ [cytosol] + Ubiquinone-8 [cytosol] -> NAD [cytosol] + Ubiquinol-8 [cytosol] + 3.5 H+ [extracellularC]. NADH dehydrogenase (ubiquinone-8 & 3.5 protons) (EC 1.6.5.3), no gene assigned.
- Sulfite [boundary] <-> Sulfite [cytosol]. t_Sulfite, no gene assigned.